AGORA2 Photobacterium leiognathi subsp mandapamensis svers11: Bile acid metabolism
Organism: Photobacterium leiognathi subsp mandapamensis svers11
3 reactions.
Reactions are grouped by the subsystem they have in other AGORA2 strains.

- glycochenodeoxycholate + H2O → chenodeoxycholate + Glycine + H+ in the periplasm. Glycochenodeoxycholate hydrolysis by bile salt hydrolase (EC 3.5.1.24), periplasmatic, no gene assigned.
- H2O + taurochenodeoxycholate → chenodeoxycholate + H+ + Taurine in the periplasm. Taurochenodeoxycholate hydrolysis by bile salt hydrolase (EC 3.5.1.24, EC 3.5.1.74), periplasmatic, no gene assigned.
- H2O + taurocholate → Cholate + H+ + Taurine in the periplasm. Taurocholate hydrolysis by bile salt hydrolase (EC 3.5.1.24), periplasmatic, no gene assigned.